(R)-pantothenate biosynthesis in Peptoniphilus indolicus ATCC 29427

Class: Cofactor biosynthesis. Proteins placed by automatic annotation (unreviewed entries).

Sub-pathway: (R)-pantoate from 3-methyl-2-oxobutanoate
Step 1 of 2: 3-methyl-2-oxobutanoate hydroxymethyltransferase (EC 2.1.2.11). Genes: panB (HMPREF9129_0056, G4D0X6)
  (6R)-5,10-methylene-5,6,7,8-tetrahydrofolate + 3-methyl-2-oxobutanoate + H2O = 2-dehydropantoate + (6S)-5,6,7,8-tetrahydrofolate [RHEA:11824]

Sub-pathway: (R)-pantothenate from (R)-pantoate and beta-alanine
Step 1 of 1: pantoate--beta-alanine ligase (AMP-forming) (EC 6.3.2.1). Genes: panC (HMPREF9129_0940, G4D3G0)
  (R)-pantoate + beta-alanine + ATP = (R)-pantothenate + AMP + diphosphate + H(+) [RHEA:10912]
